Clusters of the STRING functional association network
Organism: Klebsiella oxytoca
Each line gives the genes, then the name.

azr_2, AKL33697.1, yidZ, mdtL, AKL33700.1, AKL33701.1, nanE, nanT, nanA_2, AKL38403.1, araE_1, AKL38405.1, AKL38406.1, AKL38407.1, AKL38408.1 -> Mixed, incl. N-acetylneuraminate catabolic process, and L-fucose isomerase activity
AKL33700.1, AKL33701.1, nanE, nanT, nanA_2, AKL38407.1 -> N-acetylneuraminate catabolic process, and YhcH/YjgK/YiaL
murB, rsmD, ftsE, ftsX, mrcA, mreB, mreC, degS_2, degQ, AKL34194.1, elbB, mtgA, murA, hflB, uppP, AKL34536.1, amiC, ftsB, AKL34873.1, AKL35155.1, ftsI, ldcA, mrdA, ycfH, yceG, pabC, AKL37287.1, ftsI_3, mrdB, ddlA, yaeL, cdsA, uppS, mrcB, ftsZ, ftsA, ftsQ, ddl, murC, murG, ftsW, murD, mraY, murF, murE, ftsI_6, ftsL, rsmH, mraZ, mpl, AKL38569.1, hflC, hflK, hflX, miaA, AKL38576.1, AKL38577.1, nnrE, queG, alr -> Mixed, incl. Regulation of cell shape, and Cell division site
AKL38403.1, araE_1, AKL38405.1, AKL38406.1, AKL38408.1 -> Mixed, incl. L-fucose isomerase activity, and cob(I)yrinic acid a,c-diamide adenosyltransferase activity
AKL38806.1, mlc_2, AKL35039.1, xylE, hcaT -> Mixed, incl. Nucleoside H+ symporter, and DoxX
murB, rsmD, ftsE, ftsX, mrcA, mreB, mreC, degS_2, degQ, AKL34194.1, elbB, mtgA, murA, uppP, ftsB, AKL34873.1, ftsI, ldcA, mrdA, AKL37287.1, ftsI_3, mrdB, ddlA, yaeL, cdsA, uppS, mrcB, ftsZ, ftsA, ftsQ, ddl, murC, murG, ftsW, murD, mraY, murF, murE, ftsI_6, ftsL, rsmH, mraZ, mpl, alr -> Peptidoglycan biosynthesis, and Cell division site
AKL38803.1, kgtP, AKL36102.1, AKL36802.1, AKL36803.1, AKL36805.1, AKL36806.1, AKL38895.1, AKL36807.1, AKL36808.1, AKL38949.1, proP_3, AKL38402.1, proP_4 -> Mixed, incl. L-threonine 3-dehydrogenase activity, and Sugar (and other) transporter
AKL36805.1, AKL36806.1, AKL38895.1, AKL36807.1, AKL36808.1 -> L-threonine 3-dehydrogenase activity, and Fructose-bisphosphate aldolase class-II
AKL36102.1, AKL38949.1, proP_3, AKL38402.1, proP_4 -> Sugar (and other) transporter, and Major Facilitator Superfamily
murB, mrcA, mreB, mreC, degS_2, degQ, murA, uppP, ftsB, AKL34873.1, ftsI, ldcA, mrdA, AKL37287.1, ftsI_3, mrdB, ddlA, yaeL, cdsA, uppS, mrcB, ftsZ, ftsA, ftsQ, ddl, murC, murG, ftsW, murD, mraY, murF, murE, ftsI_6, ftsL, rsmH, mraZ, mpl, alr -> Peptidoglycan biosynthesis, and Cell division site
AKL33563.1, AKL33580.1, AKL33897.1, ndoA, AKL34472.1, AKL34473.1, AKL34474.1, AKL34475.1, AKL34476.1, AKL34477.1, AKL34478.1, AKL34479.1, AKL34480.1, hdhA, nadX, AKL34483.1, AKL38775.1, AKL34537.1, mhbT, AKL35363.1, ycgM_2, AKL35365.1, mhbM, pobR_1, AKL36059.1, AKL36060.1, AKL36061.1, AKL36220.1, pcaG, pcaH, AKL36440.1, AKL36441.1, AKL36442.1, AKL36443.1, cbeA, AKL36445.1, AKL36446.1, benD, AKL36550.1, kshA, AKL37045.1, catM, cobZ, tcuB, AKL37463.1, AKL37806.1, AKL37807.1, AKL37808.1, AKL37809.1, AKL37810.1, pcaK_4, AKL38124.1, AKL38125.1, pobA -> Mixed, incl. Benzoate degradation, and Dioxygenase activity
AKL33563.1, AKL33897.1, mhbT, AKL35363.1, ycgM_2, AKL35365.1, mhbM, pobR_1, AKL36059.1, AKL36060.1, AKL36061.1, AKL36220.1, pcaG, pcaH, AKL36440.1, AKL36441.1, AKL36442.1, AKL36443.1, cbeA, AKL36445.1, AKL36446.1, benD, AKL36550.1, catM, cobZ, tcuB, AKL37463.1, AKL37806.1, AKL37807.1, AKL37808.1, AKL37809.1, AKL37810.1, pcaK_4, pobA -> Mixed, incl. Benzoate degradation, and Helix_turn_helix isocitrate lyase regulation
AKL33563.1, AKL33897.1, pobR_1, AKL36059.1, AKL36060.1, AKL36061.1, AKL36220.1, pcaG, pcaH, AKL36440.1, AKL36441.1, AKL36442.1, AKL36443.1, cbeA, AKL36445.1, AKL36446.1, benD, AKL36550.1, AKL37806.1, AKL37807.1, AKL37808.1, AKL37809.1, AKL37810.1, pcaK_4, pobA -> Benzoate degradation, and Helix_turn_helix isocitrate lyase regulation
AKL33563.1, AKL33897.1, pobR_1, AKL36059.1, AKL36060.1, AKL36061.1, AKL36220.1, pcaG, pcaH, AKL36440.1, AKL36441.1, AKL36442.1, AKL36443.1, cbeA, AKL36445.1, AKL36446.1, benD, AKL36550.1, pobA -> Benzoate degradation
AKL33563.1, pobR_1, AKL36059.1, AKL36060.1, AKL36061.1, AKL36220.1, pcaG, pcaH, AKL36550.1, pobA -> Benzoate degradation
AKL33563.1, AKL36060.1, AKL36061.1, AKL36220.1, AKL36550.1 -> Carboxymuconolactone decarboxylase family, and Serine aminopeptidase, S33
murB, mrcA, mreB, mreC, murA, ftsB, ftsI, mrdA, ftsI_3, mrdB, ddlA, mrcB, ftsZ, ftsA, ftsQ, ddl, murC, murG, ftsW, murD, mraY, murF, murE, ftsI_6, ftsL, rsmH, mraZ, alr -> Cell shape, and Cell division site
murB, murA, ftsB, ftsI, ddlA, ftsZ, ftsA, ftsQ, ddl, murC, murG, ftsW, murD, mraY, murF, murE, ftsI_6, ftsL, rsmH, mraZ, alr -> Peptidoglycan synthesis, and Cell division site
AKL36441.1, AKL36442.1, AKL36443.1, cbeA, AKL36445.1, AKL36446.1, benD -> Fluorobenzoate degradation
ftsB, ftsI, ftsZ, ftsA, ftsQ, murC, murG, ftsW, murD, mraY, murF, murE, ftsI_6, ftsL, rsmH, mraZ -> Reproduction, and Mur ligase middle domain
AKL37806.1, AKL37807.1, AKL37808.1, AKL37809.1, AKL37810.1 -> Mixed, incl. NIPSNAP , and Quinate 3-dehydrogenase (NAD+) activity
mhbT, AKL35363.1, ycgM_2, AKL35365.1, mhbM -> Mixed, incl. FAD-binding domain, and 1-deoxy-D-xylulose 5-phosphate metabolic process
ftsI, ftsZ, ftsA, murC, murG, ftsW, murD, mraY, murF, murE, ftsI_6 -> Peptidoglycan synthesis
AKL33580.1, ndoA, AKL34472.1, AKL34473.1, AKL34474.1, AKL34475.1, AKL34476.1, AKL34477.1, AKL34478.1, AKL34479.1, AKL34480.1, hdhA, nadX, AKL34483.1, AKL38775.1, AKL34537.1, kshA, AKL37045.1 -> Mixed, incl. Rieske [2Fe-2S] domain, and 3-phenylpropionate dioxygenase activity
ndoA, AKL34472.1, AKL34473.1, AKL34474.1, AKL34475.1, AKL34476.1, AKL34477.1, AKL34478.1, AKL34479.1, AKL34480.1, hdhA, nadX, AKL34483.1 -> Mixed, incl. 3-phenylpropionate dioxygenase activity, and Rieske [2Fe-2S] domain
AKL34476.1, AKL34478.1, AKL34479.1, AKL34480.1, hdhA, nadX -> Mixed, incl. Alpha/beta hydrolase family, and Oxidoreductase activity, acting on the CH-NH2 group of donors, NAD or NADP as acceptor
ndoA, AKL34472.1, AKL34473.1, AKL34474.1, AKL34475.1, AKL34477.1 -> Mixed, incl. 3-phenylpropionate dioxygenase activity, and Rieske [2Fe-2S] domain
murC, murG, murD, mraY, murF, murE -> Mur ligase middle domain, and Glycosyl transferase family 4
yiaJ_2, mhpA, mhpB, mhpC, mhpD, mhpF, mhpE, AKL35892.1, yfiH_1-2, AKL36162.1, hpaR, AKL38326.1, hpcE_2, hpaE, hpcB, hpcD, mhpD_2, hpcH, rhmT_7, hpaA, hpaB, hpaC -> Aromatic hydrocarbons catabolism, and Tyrosine metabolism
hpaR, AKL38326.1, hpcE_2, hpaE, hpcB, hpcD, mhpD_2, hpcH, rhmT_7, hpaA -> Tyrosine metabolism, and Rhamnose metabolic process
AKL38326.1, hpcE_2, hpaE, hpcB, hpcD -> Tyrosine metabolism
mhpA, mhpB, mhpC, mhpD, mhpF, mhpE -> 3-phenylpropionate catabolic process
ssuD_2, AKL34712.1, ntaA_2, AKL34714.1, cmoB, cmoA, yecN, AKL35652.1, yecD, AKL35755.1, ssuD_3, AKL38847.1, AKL35899.1, AKL38848.1, ssuC_1, AKL35901.1, AKL35960.1, AKL36488.1, puuR_1, AKL36490.1, AKL36491.1, cysA_2, AKL36493.1, AKL36494.1, AKL36495.1, atzF, AKL36501.1, AKL36502.1, AKL36503.1, AKL36504.1, ssuB_3, AKL36688.1, AKL36689.1, AKL36693.1, AKL36694.1, rutR_2, rutA, rutB, rutC, rutD, rutE, rutF, AKL36996.1, ssuE, ssuC, ssuB, tauD, ssuC_5, tauB, tauA, AKL37919.1, AKL37920.1, AKL37921.1 -> Mixed, incl. Sulfur metabolism, and Uracil catabolic process
ssuD_2, AKL34712.1, ntaA_2, AKL34714.1, AKL35755.1, ssuD_3, AKL38847.1, AKL35899.1, AKL38848.1, ssuC_1, AKL35901.1, AKL35960.1, AKL36488.1, puuR_1, AKL36490.1, AKL36491.1, cysA_2, AKL36493.1, AKL36494.1, AKL36495.1, atzF, AKL36501.1, AKL36502.1, AKL36503.1, AKL36504.1, ssuB_3, AKL36688.1, AKL36689.1, AKL36693.1, AKL36694.1, ssuE, ssuC, ssuB, tauD, ssuC_5, tauB, tauA, AKL37919.1, AKL37920.1, AKL37921.1 -> Mixed, incl. Sulfur metabolism, and Acyl-CoA dehydrogenase, C-terminal domain
ssuD_2, AKL34712.1, ntaA_2, AKL34714.1, AKL35755.1, ssuD_3, AKL38847.1, AKL35899.1, AKL38848.1, ssuC_1, AKL35901.1, AKL35960.1, AKL36501.1, AKL36502.1, AKL36503.1, AKL36504.1, ssuB_3, ssuE, ssuC, ssuB, tauD, ssuC_5, tauB, tauA, AKL37919.1, AKL37920.1, AKL37921.1 -> Mixed, incl. Sulfur metabolism, and Acyl-CoA dehydrogenase, N-terminal domain
ssuD_2, AKL34712.1, ntaA_2, AKL34714.1, AKL35755.1, ssuD_3, AKL38847.1, AKL35899.1, AKL38848.1, ssuC_1, AKL35901.1, AKL35960.1, ssuE, ssuC, ssuB, tauD, ssuC_5, tauB, tauA, AKL37919.1, AKL37920.1, AKL37921.1 -> Sulfur metabolism, and Acyl-CoA dehydrogenase, N-terminal domain
ssuD_2, AKL34714.1, ssuD_3, AKL38847.1, AKL35899.1, AKL38848.1, ssuC_1, AKL35901.1, ssuE, ssuC, ssuB, AKL37919.1, AKL37920.1, AKL37921.1 -> Sulfur metabolism, and Acyl-CoA dehydrogenase, N-terminal domain
AKL34714.1, ssuC, ssuB, AKL37919.1, AKL37920.1, AKL37921.1 -> Mixed, incl. Alkanesulfonate transmembrane transporter activity, and Cellular response to sulfur starvation
AKL36501.1, AKL36502.1, AKL36503.1, AKL36504.1, ssuB_3 -> Mixed, incl. 4-aminobutyrate transaminase activity, and Beta-eliminating lyase
AKL36490.1, AKL36491.1, cysA_2, AKL36493.1, AKL36494.1 -> Domain of unknown function (DUF1989), and NMT1/THI5 like
